Valine, leucine and isoleucine biosynthesis - Salinirubellus salinus
KEGG pathway ssai00290
Organism: Salinirubellus salinus (Prokaryotes > Archaea > Methanobacteriota > Salinirubellus)
Genes are placed on KEGG's reference pathway by orthology. The organism may not use every step.
Class: Metabolism > Amino acid metabolism

Valine/isoleucine biosynthesis, pyruvate => valine / 2-oxobutanoate => isoleucine (module M00019, complete in this genome):
1. Pyruvate => (S)-2-Acetolactate. (S)-2-Acetolactate + CO2 <=> 2 Pyruvate (R00226, EC 2.2.1.6). Catalysed by acetolactate synthase I/II/III large subunit: ilvB (N0B31_08410), N0B31_14215; acetolactate synthase I/III small subunit: ilvN (N0B31_08405).
2. (S)-2-Acetolactate <=> 3-Hydroxy-3-methyl-2-oxobutanoic acid (R05071, EC 1.1.1.86). Catalysed by ketol-acid reductoisomerase: ilvC (N0B31_08400).
3. 3-Hydroxy-3-methyl-2-oxobutanoic acid <=> (R)-2,3-Dihydroxy-3-methylbutanoate. (R)-2,3-Dihydroxy-3-methylbutanoate + NADP+ <=> 3-Hydroxy-3-methyl-2-oxobutanoic acid + NADPH + H+ (R04440, EC 1.1.1.86). Catalysed by ketol-acid reductoisomerase: ilvC.
Alternative to steps 2-3: (S)-2-Acetolactate => (R)-2,3-Dihydroxy-3-methylbutanoate. (R)-2,3-Dihydroxy-3-methylbutanoate + NADP+ <=> (S)-2-Acetolactate + NADPH + H+ (R04439, EC 1.1.1.86). Catalysed by ketol-acid reductoisomerase: ilvC.
4. (R)-2,3-Dihydroxy-3-methylbutanoate => 3-Methyl-2-oxobutanoic acid. (R)-2,3-Dihydroxy-3-methylbutanoate <=> 3-Methyl-2-oxobutanoic acid + H2O (R04441, EC 4.2.1.9). Catalysed by dihydroxy-acid dehydratase: ilvD (N0B31_09700).
5. 3-Methyl-2-oxobutanoic acid => L-Valine. L-Valine + 2-Oxoglutarate <=> 3-Methyl-2-oxobutanoic acid + L-Glutamate (R01214, EC 2.6.1.42). Catalysed by branched-chain amino acid aminotransferase: N0B31_00740, N0B31_12060.
6. New starting compound: 2-Oxobutanoate => (S)-2-Aceto-2-hydroxybutanoate. Pyruvate + 2-Oxobutanoate <=> (S)-2-Aceto-2-hydroxybutanoate + CO2 (R08648, EC 2.2.1.6). Catalysed by acetolactate synthase I/II/III large subunit: ilvB, N0B31_14215; acetolactate synthase I/III small subunit: ilvN.
7. (S)-2-Aceto-2-hydroxybutanoate <=> (R)-3-Hydroxy-3-methyl-2-oxopentanoate (R05069, EC 1.1.1.86). Catalysed by ketol-acid reductoisomerase: ilvC.
8. (R)-3-Hydroxy-3-methyl-2-oxopentanoate <=> (R)-2,3-Dihydroxy-3-methylpentanoate. (R)-2,3-Dihydroxy-3-methylpentanoate + NADP+ <=> (R)-3-Hydroxy-3-methyl-2-oxopentanoate + NADPH + H+ (R05068, EC 1.1.1.86). Catalysed by ketol-acid reductoisomerase: ilvC.
9. (R)-2,3-Dihydroxy-3-methylpentanoate => (S)-3-Methyl-2-oxopentanoic acid. (R)-2,3-Dihydroxy-3-methylpentanoate <=> (S)-3-Methyl-2-oxopentanoic acid + H2O (R05070, EC 4.2.1.9). Catalysed by dihydroxy-acid dehydratase: ilvD.
10. (S)-3-Methyl-2-oxopentanoic acid => L-Isoleucine. L-Isoleucine + 2-Oxoglutarate <=> (S)-3-Methyl-2-oxopentanoic acid + L-Glutamate (R02199, EC 2.6.1.42). Catalysed by branched-chain amino acid aminotransferase: N0B31_00740, N0B31_12060.

Isoleucine biosynthesis, pyruvate => 2-oxobutanoate (module M00535, complete in this genome):
1. Pyruvate => (R)-2-Methylmalate. Acetyl-CoA + Pyruvate + H2O <=> (R)-2-Methylmalate + CoA (R07399, EC 2.3.3.21). Catalysed by (R)-citramalate synthase: N0B31_00300.
2. (R)-2-Methylmalate => 2-Methylmaleate. (R)-2-Methylmalate <=> 2-Methylmaleate + H2O (R03896, EC 4.2.1.35). Catalysed by 3-isopropylmalate/(R)-2-methylmalate dehydratase large subunit: leuC (N0B31_08390), N0B31_20620; 3-isopropylmalate/(R)-2-methylmalate dehydratase small subunit: leuD (N0B31_08385), N0B31_20525, N0B31_20625.
3. 2-Methylmaleate => D-erythro-3-Methylmalate. 2-Methylmaleate + H2O <=> D-erythro-3-Methylmalate (R03898, EC 4.2.1.35). Catalysed by 3-isopropylmalate/(R)-2-methylmalate dehydratase large subunit: leuC, N0B31_20620; 3-isopropylmalate/(R)-2-methylmalate dehydratase small subunit: leuD, N0B31_20525, N0B31_20625.
4. D-erythro-3-Methylmalate => 2-Oxobutanoate. 2-Oxobutanoate + CO2 + NADH + H+ <=> D-erythro-3-Methylmalate + NAD+ (R00994, EC 1.1.1.85). Catalysed by 3-isopropylmalate dehydrogenase: N0B31_08375.

Leucine biosynthesis, 2-oxoisovalerate => 2-oxoisocaproate (module M00432, complete in this genome):
1. 3-Methyl-2-oxobutanoic acid + Acetyl-CoA => alpha-Isopropylmalate. alpha-Isopropylmalate + CoA <=> Acetyl-CoA + 3-Methyl-2-oxobutanoic acid + H2O (R01213, EC 2.3.3.13). Catalysed by 2-isopropylmalate synthase: N0B31_08415.
2. alpha-Isopropylmalate <=> (2R,3S)-3-Isopropylmalate. alpha-Isopropylmalate <=> 2-Isopropylmaleate + H2O (R03968, EC 4.2.1.33). Catalysed by 3-isopropylmalate/(R)-2-methylmalate dehydratase large subunit: leuC, N0B31_20620; 3-isopropylmalate/(R)-2-methylmalate dehydratase small subunit: leuD, N0B31_20525, N0B31_20625. Then: (2R,3S)-3-Isopropylmalate <=> 2-Isopropylmaleate + H2O (R04001, EC 4.2.1.33). Catalysed by 3-isopropylmalate/(R)-2-methylmalate dehydratase large subunit: leuC, N0B31_20620; 3-isopropylmalate/(R)-2-methylmalate dehydratase small subunit: leuD, N0B31_20525, N0B31_20625.
3. (2R,3S)-3-Isopropylmalate => 4-Methyl-2-oxopentanoate. (2R,3S)-3-Isopropylmalate + NAD+ <=> (2S)-2-Isopropyl-3-oxosuccinate + NADH + H+ (R04426, EC 1.1.1.85). Catalysed by 3-isopropylmalate dehydrogenase: N0B31_08375. Then: 4-Methyl-2-oxopentanoate + CO2 <=> (2S)-2-Isopropyl-3-oxosuccinate (R01652). Non-enzymatic.

Further reactions:
L-Threonine => 2-Oxobutanoate. L-Threonine <=> 2-Oxobutanoate + Ammonia (R00996, EC 4.3.1.19). Catalysed by threonine dehydratase: ilvA (N0B31_15670), ilvA (N0B31_21005).
L-Leucine <=> 4-Methyl-2-oxopentanoate. L-Leucine + 2-Oxoglutarate <=> 4-Methyl-2-oxopentanoate + L-Glutamate (R01090, EC 2.6.1.42). Catalysed by branched-chain amino acid aminotransferase: N0B31_00740, N0B31_12060.

Modules complete in this genome:
Valine/isoleucine biosynthesis, pyruvate => valine / 2-oxobutanoate => isoleucine (M00019)
Isoleucine biosynthesis, pyruvate => 2-oxobutanoate (M00535)
Isoleucine biosynthesis, threonine => 2-oxobutanoate => isoleucine (M00570)
Leucine biosynthesis, 2-oxoisovalerate => 2-oxoisocaproate (M00432)
